Cell Envelope Biosynthesis in Leeuwenhoekiella blandensis MED217
Subsystem of EMBL GEMs Leeuwenhoekiella blandensis MED217, a genome-scale metabolic model of Leeuwenhoekiella blandensis MED217. It holds 107 reactions and 38 genes.
The model file names no subsystems; reactions are grouped by the subsystem or pathway that their identifiers have in BiGG, VMH, KEGG or MetaCyc, so a group may be only a fragment of its pathway.

1. 3-oxoacyl-[acyl-carrier-protein] reductase (n-C4:0), EC 1.1.1.100
   Acetoacetyl-ACP + H+ + NADPH <-> (3R)-3-Hydroxyacyl-[acyl-carrier protein] + NADP+  (cytosol)
   Genes: MED217_RS08305 [WP_009780057_1] or MED217_RS08360 [WP_009780068_1] or fabG [WP_009780166_1] or MED217_RS14575 [WP_009781313_1]

2. 3-hydroxyacyl-[acyl-carrier-protein] dehydratase (n-C4:0), EC 4.2.1.58
   (3R)-3-Hydroxyacyl-[acyl-carrier protein] -> But-2-enoyl-[acyl-carrier protein] + H2O  (cytosol)
   Genes: MED217_RS08795 [WP_009780155_1]

3. Enoyl-[acyl-carrier-protein] reductase (NADH) (n-C4:0), EC 2.3.1.-
   But-2-enoyl-[acyl-carrier protein] + H+ + NADH -> Butyryl-ACP (n-C4:0ACP) + NAD+  (cytosol)
   Genes: MED217_RS08045 [WP_009780006_1] or MED217_RS14120 [WP_040532898_1]

4. 3-oxoacyl-[acyl-carrier-protein] synthase (n-C6:0), EC 2.3.1.86
   Butyryl-ACP (n-C4:0ACP) + H+ + Malonyl-[acyl-carrier protein] -> 3-Oxohexanoyl-[acyl-carrier protein] + Acyl carrier protein + CO2  (cytosol)
   Genes: fabF [WP_009778414_1] or MED217_RS07030 [WP_009779799_1] or MED217_RS18280 [WP_009782053_1]

5. 3-oxoacyl-[acyl-carrier-protein] reductase (n-C6:0), EC 2.3.1.86
   3-Oxohexanoyl-[acyl-carrier protein] + H+ + NADPH <-> (R)-3-Hydroxyhexanoyl-[acyl-carrier protein] + NADP+  (cytosol)
   Genes: MED217_RS08305 [WP_009780057_1] or MED217_RS08360 [WP_009780068_1] or fabG [WP_009780166_1] or MED217_RS14575 [WP_009781313_1]

6. 3-hydroxyacyl-[acyl-carrier-protein] dehydratase (n-C6:0), EC 4.2.1.59
   (R)-3-Hydroxyhexanoyl-[acyl-carrier protein] -> H2O + Trans-Hex-2-enoyl-[acyl-carrier protein]  (cytosol)
   Genes: MED217_RS08795 [WP_009780155_1]

7. Enoyl-[acyl-carrier-protein] reductase (NADH) (n-C6:0), EC 2.3.1.-
   H+ + NADH + Trans-Hex-2-enoyl-[acyl-carrier protein] -> Hexanoyl-ACP (n-C6:0ACP) + NAD+  (cytosol)
   Genes: MED217_RS08045 [WP_009780006_1] or MED217_RS14120 [WP_040532898_1]

8. 3-oxoacyl-[acyl-carrier-protein] synthase (n-C8:0), EC 2.3.1.86
   H+ + Hexanoyl-ACP (n-C6:0ACP) + Malonyl-[acyl-carrier protein] -> 3-Oxooctanoyl-[acyl-carrier protein] + Acyl carrier protein + CO2  (cytosol)
   Genes: fabF [WP_009778414_1] or MED217_RS07030 [WP_009779799_1] or MED217_RS18280 [WP_009782053_1]

9. 3-oxoacyl-[acyl-carrier-protein] reductase (n-C8:0), EC 2.3.1.86
   3-Oxooctanoyl-[acyl-carrier protein] + H+ + NADPH <-> (R)-3-Hydroxyoctanoyl-[acyl-carrier protein] + NADP+  (cytosol)
   Genes: MED217_RS08305 [WP_009780057_1] or MED217_RS08360 [WP_009780068_1] or fabG [WP_009780166_1] or MED217_RS14575 [WP_009781313_1]

10. 3-hydroxyacyl-[acyl-carrier-protein] dehydratase (n-C8:0), EC 4.2.1.59
   (R)-3-Hydroxyoctanoyl-[acyl-carrier protein] -> H2O + Trans-Oct-2-enoyl-[acyl-carrier protein]  (cytosol)
   Genes: MED217_RS08795 [WP_009780155_1]

11. Enoyl-[acyl-carrier-protein] reductase (NADH) (n-C8:0), EC 2.3.1.-
   H+ + NADH + Trans-Oct-2-enoyl-[acyl-carrier protein] -> NAD+ + Octanoyl-ACP (n-C8:0ACP)  (cytosol)
   Genes: MED217_RS08045 [WP_009780006_1] or MED217_RS14120 [WP_040532898_1]

12. 3-oxoacyl-[acyl-carrier-protein] synthase (n-C10:0), EC 2.3.1.86
   H+ + Malonyl-[acyl-carrier protein] + Octanoyl-ACP (n-C8:0ACP) -> 3-Oxodecanoyl-[acyl-carrier protein] + Acyl carrier protein + CO2  (cytosol)
   Genes: fabF [WP_009778414_1] or MED217_RS07030 [WP_009779799_1] or MED217_RS18280 [WP_009782053_1]

13. 3-oxoacyl-[acyl-carrier-protein] reductase (n-C10:0), EC 2.3.1.86
   3-Oxodecanoyl-[acyl-carrier protein] + H+ + NADPH <-> (R)-3-Hydroxydecanoyl-[acyl-carrier protein] + NADP+  (cytosol)
   Genes: MED217_RS08305 [WP_009780057_1] or MED217_RS08360 [WP_009780068_1] or fabG [WP_009780166_1] or MED217_RS14575 [WP_009781313_1]

14. 3-hydroxyacyl-[acyl-carrier-protein] dehydratase (n-C10:0), EC 4.2.1.59
   (R)-3-Hydroxydecanoyl-[acyl-carrier protein] -> H2O + Trans-Dec-2-enoyl-[acyl-carrier protein]  (cytosol)
   Genes: MED217_RS08795 [WP_009780155_1]

15. Enoyl-[acyl-carrier-protein] reductase (NADH) (n-C10:0), EC 2.3.1.-
   H+ + NADH + Trans-Dec-2-enoyl-[acyl-carrier protein] -> Decanoyl-ACP (n-C10:0ACP) + NAD+  (cytosol)
   Genes: MED217_RS08045 [WP_009780006_1] or MED217_RS14120 [WP_040532898_1]

16. 3-oxoacyl-[acyl-carrier-protein] synthase (n-C12:0), EC 2.3.1.86
   Decanoyl-ACP (n-C10:0ACP) + H+ + Malonyl-[acyl-carrier protein] -> 3-Oxododecanoyl-[acyl-carrier protein] + Acyl carrier protein + CO2  (cytosol)
   Genes: fabF [WP_009778414_1] or MED217_RS07030 [WP_009779799_1] or MED217_RS18280 [WP_009782053_1]

17. 3-oxoacyl-[acyl-carrier-protein] reductase (n-C12:0), EC 2.3.1.86
   3-Oxododecanoyl-[acyl-carrier protein] + H+ + NADPH <-> (R)-3-Hydroxydodecanoyl-[acyl-carrier protein] + NADP+  (cytosol)
   Genes: MED217_RS08305 [WP_009780057_1] or MED217_RS08360 [WP_009780068_1] or fabG [WP_009780166_1] or MED217_RS14575 [WP_009781313_1]

18. 3-hydroxyacyl-[acyl-carrier-protein] dehydratase (n-C12:0), EC 4.2.1.59
   (R)-3-Hydroxydodecanoyl-[acyl-carrier protein] -> H2O + Trans-Dodec-2-enoyl-[acyl-carrier protein]  (cytosol)
   Genes: MED217_RS08795 [WP_009780155_1]

19. Enoyl-[acyl-carrier-protein] reductase (NADH) (n-C12:0), EC 2.3.1.-
   H+ + NADH + Trans-Dodec-2-enoyl-[acyl-carrier protein] -> Dodecanoyl-ACP (n-C12:0ACP) + NAD+  (cytosol)
   Genes: MED217_RS08045 [WP_009780006_1] or MED217_RS14120 [WP_040532898_1]

20. 3-oxoacyl-[acyl-carrier-protein] synthase (n-C14:0), EC 2.3.1.86
   Dodecanoyl-ACP (n-C12:0ACP) + H+ + Malonyl-[acyl-carrier protein] -> 3-Oxotetradecanoyl-[acyl-carrier protein] + Acyl carrier protein + CO2  (cytosol)
   Genes: fabF [WP_009778414_1] or MED217_RS07030 [WP_009779799_1] or MED217_RS18280 [WP_009782053_1]

21. 3-oxoacyl-[acyl-carrier-protein] reductase (n-C14:0), EC 2.3.1.86
   3-Oxotetradecanoyl-[acyl-carrier protein] + H+ + NADPH <-> (R)-3-Hydroxytetradecanoyl-[acyl-carrier protein] + NADP+  (cytosol)
   Genes: MED217_RS08305 [WP_009780057_1] or MED217_RS08360 [WP_009780068_1] or fabG [WP_009780166_1] or MED217_RS14575 [WP_009781313_1]

22. 3-hydroxyacyl-[acyl-carrier-protein] dehydratase (n-C14:0), EC 4.2.1.59
   (R)-3-Hydroxytetradecanoyl-[acyl-carrier protein] -> H2O + Trans-Tetradec-2-enoyl-[acyl-carrier protein]  (cytosol)
   Genes: MED217_RS08795 [WP_009780155_1]

23. Enoyl-[acyl-carrier-protein] reductase (NADH) (n-C14:0), EC 2.3.1.-
   H+ + NADH + Trans-Tetradec-2-enoyl-[acyl-carrier protein] -> Myristoyl-ACP (n-C14:0ACP) + NAD+  (cytosol)
   Genes: MED217_RS08045 [WP_009780006_1] or MED217_RS14120 [WP_040532898_1]

24. 3-oxoacyl-[acyl-carrier-protein] synthase (n-C16:0), EC 2.3.1.86
   H+ + Malonyl-[acyl-carrier protein] + Myristoyl-ACP (n-C14:0ACP) -> 3-Oxohexadecanoyl-[acyl-carrier protein] + Acyl carrier protein + CO2  (cytosol)
   Genes: fabF [WP_009778414_1] or MED217_RS07030 [WP_009779799_1] or MED217_RS18280 [WP_009782053_1]

25. 3-oxoacyl-[acyl-carrier-protein] reductase (n-C16:0), EC 2.3.1.86
   3-Oxohexadecanoyl-[acyl-carrier protein] + H+ + NADPH <-> R-3-hydroxypalmitoyl-[acyl-carrier protein] + NADP+  (cytosol)
   Genes: MED217_RS08305 [WP_009780057_1] or MED217_RS08360 [WP_009780068_1] or fabG [WP_009780166_1] or MED217_RS14575 [WP_009781313_1]

26. 3-hydroxyacyl-[acyl-carrier-protein] dehydratase (n-C16:0), EC 4.2.1.59
   R-3-hydroxypalmitoyl-[acyl-carrier protein] -> H2O + Trans-Hexadec-2-enoyl-[acyl-carrier protein]  (cytosol)
   Genes: MED217_RS08795 [WP_009780155_1]

27. Enoyl-[acyl-carrier-protein] reductase (NADH) (n-C16:0), EC 1.3.1.9
   H+ + NADH + Trans-Hexadec-2-enoyl-[acyl-carrier protein] -> NAD+ + Palmitoyl-ACP (n-C16:0ACP)  (cytosol)
   Genes: MED217_RS08045 [WP_009780006_1] or MED217_RS14120 [WP_040532898_1]

28. 3-oxoacyl-[acyl-carrier-protein] synthase (n-C18:0), EC 2.3.1.41
   H+ + Malonyl-[acyl-carrier protein] + Palmitoyl-ACP (n-C16:0ACP) -> 3-Oxooctadecanoyl-[acyl-carrier protein] + Acyl carrier protein + CO2  (cytosol)
   Genes: fabF [WP_009778414_1] or MED217_RS07030 [WP_009779799_1] or MED217_RS18280 [WP_009782053_1]

29. 3-oxoacyl-[acyl-carrier-protein] reductase (n-C18:0), EC 1.1.1.100
   3-Oxooctadecanoyl-[acyl-carrier protein] + H+ + NADPH <-> (R)-3-Hydroxyoctadecanoyl-[acyl-carrier protein] + NADP+  (cytosol)
   Genes: MED217_RS08305 [WP_009780057_1] or MED217_RS08360 [WP_009780068_1] or fabG [WP_009780166_1] or MED217_RS14575 [WP_009781313_1]

30. 3-hydroxyacyl-[acyl-carrier-protein] dehydratase (n-C18:0), EC 4.2.1.61
   (R)-3-Hydroxyoctadecanoyl-[acyl-carrier protein] -> H2O + Trans-octadec-2-enoyl-[acyl-carrier protein]  (cytosol)
   Genes: MED217_RS08795 [WP_009780155_1]

31. Enoyl-[acyl-carrier-protein] reductase (NADH) (n-C18:0), EC 1.3.1.9
   H+ + NADH + Trans-octadec-2-enoyl-[acyl-carrier protein] -> NAD+ + Octadecanoyl-ACP (n-C18:0ACP)  (cytosol)
   Genes: MED217_RS08045 [WP_009780006_1] or MED217_RS14120 [WP_040532898_1]

32. Enoyl-[acyl-carrier-protein] reductase (NADPH) (n-C18:0), EC 1.3.1.10
   H+ + NADPH + Trans-octadec-2-enoyl-[acyl-carrier protein] -> NADP+ + Octadecanoyl-ACP (n-C18:0ACP)  (cytosol)
   Genes: MED217_RS08045 [WP_009780006_1]

33. Acyl-[acyl-carrier-protein] synthetase  (n-C16:1)
   Acyl carrier protein + ATP + Hexadecenoate (n-C16:1) -> AMP + Cis-hexadec-9-enoyl-[acyl-carrier protein] (n-C16:1) + Diphosphate  (cytosol)

34. 3-oxoacyl-[acyl-carrier-protein] synthase (n-C18:1), EC 2.3.1.179
   H+ + Cis-hexadec-9-enoyl-[acyl-carrier protein] (n-C16:1) + Malonyl-[acyl-carrier protein] -> 3-oxo-cis-vacc-11-enoyl-[acyl-carrier protein] + Acyl carrier protein + CO2  (cytosol)
   Genes: fabF [WP_009778414_1] or MED217_RS07030 [WP_009779799_1] or MED217_RS18280 [WP_009782053_1]

35. 3-oxoacyl-[acyl-carrier-protein] reductase (n-C18:1), EC 1.1.1.100
   3-oxo-cis-vacc-11-enoyl-[acyl-carrier protein] + H+ + NADPH -> (R)-3-hydroxy-cis-vacc-11-enoyl-[acyl-carrier protein] + NADP+  (cytosol)
   Genes: MED217_RS08305 [WP_009780057_1] or MED217_RS08360 [WP_009780068_1] or fabG [WP_009780166_1] or MED217_RS14575 [WP_009781313_1]

36. 3-hydroxyacyl-[acyl-carrier-protein] dehydratase (n-C18:1), EC 4.2.1.61
   (R)-3-hydroxy-cis-vacc-11-enoyl-[acyl-carrier protein] -> H2O + Trans-3-cis-11-vacceoyl-[acyl-carrier protein]  (cytosol)
   Genes: MED217_RS08795 [WP_009780155_1]

37. Enoyl-[acyl-carrier-protein] reductase (NADH) (n-C18:1), EC 1.3.1.9
   H+ + NADH + Trans-3-cis-11-vacceoyl-[acyl-carrier protein] -> NAD+ + Cis-octadec-11-enoyl-[acyl-carrier protein] (n-C18:1)  (cytosol)
   Genes: MED217_RS08045 [WP_009780006_1] or MED217_RS14120 [WP_040532898_1]

38. Enoyl-[acyl-carrier-protein] reductase (NADPH) (n-C18:1), EC 1.3.1.10
   H+ + NADPH + Trans-3-cis-11-vacceoyl-[acyl-carrier protein] -> NADP+ + Cis-octadec-11-enoyl-[acyl-carrier protein] (n-C18:1)  (cytosol)
   Genes: MED217_RS08045 [WP_009780006_1]

39. Acyl-[acyl-carrier-protein] synthetase  (n-C18:0), EC 6.2.1.20
   Acyl carrier protein + ATP + Octadecanoate (n-C18:0) -> AMP + Octadecanoyl-ACP (n-C18:0ACP) + Diphosphate  (cytosol)

40. Acyl-[acyl-carrier-protein] synthetase  (n-C12:0), EC 6.2.1.
   Acyl carrier protein + ATP + Dodecanoate (n-C12:0) -> AMP + Dodecanoyl-ACP (n-C12:0ACP) + Diphosphate  (cytosol)

41. Fatty-acyl-ACP hydrolase, EC 3.1.2.21
   Dodecanoyl-ACP (n-C12:0ACP) + H2O -> Acyl carrier protein + Dodecanoate (n-C12:0) + H+  (cytosol)
   Genes: WP_009780424.1

42. Acyl-[acyl-carrier-protein] synthetase  (n-C8:0), EC 6.2.1.
   Acyl carrier protein + ATP + Octanoate (n-C8:0) -> AMP + Octanoyl-ACP (n-C8:0ACP) + Diphosphate  (cytosol)

43. Fatty-acyl-ACP hydrolase, EC 3.1.2.21
   H2O + Octanoyl-ACP (n-C8:0ACP) -> Acyl carrier protein + H+ + Octanoate (n-C8:0)  (cytosol)
   Genes: WP_009780424.1

44. Fatty-acyl-ACP hydrolase, EC 3.1.2.14
   H2O + Cis-hexadec-9-enoyl-[acyl-carrier protein] (n-C16:1) -> Acyl carrier protein + H+ + Hexadecenoate (n-C16:1)  (cytosol)
   Genes: WP_009780424.1

45. Fatty-acyl-ACP hydrolase, EC 3.1.2.14
   H2O + Palmitoyl-ACP (n-C16:0ACP) -> Acyl carrier protein + H+ + Hexadecanoate (n-C16:0)  (cytosol)
   Genes: WP_009780424.1

46. Enoyl-[acyl-carrier-protein] reductase (NADPH) (n-C16:0), EC 1.3.1.10
   H+ + NADPH + Trans-Hexadec-2-enoyl-[acyl-carrier protein] -> NADP+ + Palmitoyl-ACP (n-C16:0ACP)  (cytosol)
   Genes: MED217_RS08045 [WP_009780006_1]

47. Fatty-acyl-ACP hydrolase, EC 3.1.2.14
   H2O + Myristoyl-ACP (n-C14:0ACP) -> Acyl carrier protein + H+ + Tetradecanoate (n-C14:0)  (cytosol)
   Genes: WP_009780424.1

48. Enoyl-[acyl-carrier-protein] reductase (NADPH) (n-C14:0), EC 2.3.1.86
   H+ + NADPH + Trans-Tetradec-2-enoyl-[acyl-carrier protein] -> Myristoyl-ACP (n-C14:0ACP) + NADP+  (cytosol)
   Genes: MED217_RS08045 [WP_009780006_1]

49. Enoyl-[acyl-carrier-protein] reductase (NADPH) (n-C12:0), EC 2.3.1.86
   H+ + NADPH + Trans-Dodec-2-enoyl-[acyl-carrier protein] -> Dodecanoyl-ACP (n-C12:0ACP) + NADP+  (cytosol)
   Genes: MED217_RS08045 [WP_009780006_1]

50. Enoyl-[acyl-carrier-protein] reductase (NADPH) (n-C10:0), EC 2.3.1.86
   H+ + NADPH + Trans-Dec-2-enoyl-[acyl-carrier protein] -> Decanoyl-ACP (n-C10:0ACP) + NADP+  (cytosol)
   Genes: MED217_RS08045 [WP_009780006_1]

51. Trans-2-decenoyl-ACP isomerase
   Trans-Dec-2-enoyl-[acyl-carrier protein] <-> Cis-dec-3-enoyl-[acyl-carrier protein] (n-C10:1)  (cytosol)
   Genes: MED217_RS08795 [WP_009780155_1]

52. 3-oxoacyl-[acyl-carrier-protein] synthase (n-C12:1), EC 2.3.1.41
   Cis-dec-3-enoyl-[acyl-carrier protein] (n-C10:1) + H+ + Malonyl-[acyl-carrier protein] -> 3-oxo-cis-dodec-5-enoyl-[acyl-carrier protein] + Acyl carrier protein + CO2  (cytosol)
   Genes: fabF [WP_009778414_1] or MED217_RS07030 [WP_009779799_1] or MED217_RS18280 [WP_009782053_1]

53. 3-oxoacyl-[acyl-carrier-protein] reductase (n-C12:1), EC 1.1.1.100
   3-oxo-cis-dodec-5-enoyl-[acyl-carrier protein] + H+ + NADPH -> (R)-3-hydroxy-cis-dodec-5-enoyl-[acyl-carrier protein] + NADP+  (cytosol)
   Genes: MED217_RS08305 [WP_009780057_1] or MED217_RS08360 [WP_009780068_1] or fabG [WP_009780166_1] or MED217_RS14575 [WP_009781313_1]

54. 3-hydroxyacyl-[acyl-carrier-protein] dehydratase (n-C12:1), EC 4.2.1.61
   (R)-3-hydroxy-cis-dodec-5-enoyl-[acyl-carrier protein] -> H2O + Trans-3-cis-5-dodecenoyl-[acyl-carrier protein]  (cytosol)
   Genes: MED217_RS08795 [WP_009780155_1]

55. Enoyl-[acyl-carrier-protein] reductase (NADH) (n-C12:1), EC 1.3.1.9
   H+ + NADH + Trans-3-cis-5-dodecenoyl-[acyl-carrier protein] -> Cis-dodec-5-enoyl-[acyl-carrier protein] (n-C12:1) + NAD+  (cytosol)
   Genes: MED217_RS08045 [WP_009780006_1] or MED217_RS14120 [WP_040532898_1]

56. 3-oxoacyl-[acyl-carrier-protein] synthase (n-C14:1), EC 2.3.1.41
   Cis-dodec-5-enoyl-[acyl-carrier protein] (n-C12:1) + H+ + Malonyl-[acyl-carrier protein] -> 3-oxo-cis-myristol-7-eoyl-[acyl-carrier protein] + Acyl carrier protein + CO2  (cytosol)
   Genes: fabF [WP_009778414_1] or MED217_RS07030 [WP_009779799_1] or MED217_RS18280 [WP_009782053_1]

57. 3-oxoacyl-[acyl-carrier-protein] reductase (n-C14:1), EC 1.1.1.100
   3-oxo-cis-myristol-7-eoyl-[acyl-carrier protein] + H+ + NADPH -> (R)-3-hydroxy-cis-myristol-7-eoyl-[acyl-carrier protein] + NADP+  (cytosol)
   Genes: MED217_RS08305 [WP_009780057_1] or MED217_RS08360 [WP_009780068_1] or fabG [WP_009780166_1] or MED217_RS14575 [WP_009781313_1]

58. 3-hydroxyacyl-[acyl-carrier-protein] dehydratase (n-C14:1), EC 4.2.1.61
   (R)-3-hydroxy-cis-myristol-7-eoyl-[acyl-carrier protein] -> H2O + Trans-3-cis-7-myristoleoyl-[acyl-carrier protein]  (cytosol)
   Genes: MED217_RS08795 [WP_009780155_1]

59. Enoyl-[acyl-carrier-protein] reductase (NADH) (n-C14:1), EC 1.3.1.9
   H+ + NADH + Trans-3-cis-7-myristoleoyl-[acyl-carrier protein] -> NAD+ + Cis-tetradec-7-enoyl-[acyl-carrier protein] (n-C14:1)  (cytosol)
   Genes: MED217_RS08045 [WP_009780006_1] or MED217_RS14120 [WP_040532898_1]

60. 3-oxoacyl-[acyl-carrier-protein] synthase (n-C16:1), EC 2.3.1.41
   H+ + Malonyl-[acyl-carrier protein] + Cis-tetradec-7-enoyl-[acyl-carrier protein] (n-C14:1) -> 3-oxo-cis-palm-9-eoyl-[acyl-carrier protein] + Acyl carrier protein + CO2  (cytosol)
   Genes: fabF [WP_009778414_1] or MED217_RS07030 [WP_009779799_1] or MED217_RS18280 [WP_009782053_1]

61. 3-oxoacyl-[acyl-carrier-protein] reductase (n-C16:1), EC 1.1.1.100
   3-oxo-cis-palm-9-eoyl-[acyl-carrier protein] + H+ + NADPH -> (R)-3-hydroxy-cis-palm-9-eoyl-[acyl-carrier protein] + NADP+  (cytosol)
   Genes: MED217_RS08305 [WP_009780057_1] or MED217_RS08360 [WP_009780068_1] or fabG [WP_009780166_1] or MED217_RS14575 [WP_009781313_1]

62. 3-hydroxyacyl-[acyl-carrier-protein] dehydratase (n-C16:1), EC 4.2.1.61
   (R)-3-hydroxy-cis-palm-9-eoyl-[acyl-carrier protein] -> H2O + Trans-3-cis-9-palmitoleoyl-[acyl-carrier protein]  (cytosol)
   Genes: MED217_RS08795 [WP_009780155_1]

63. Enoyl-[acyl-carrier-protein] reductase (NADH) (n-C16:1), EC 1.3.1.9
   H+ + NADH + Trans-3-cis-9-palmitoleoyl-[acyl-carrier protein] -> Cis-hexadec-9-enoyl-[acyl-carrier protein] (n-C16:1) + NAD+  (cytosol)
   Genes: MED217_RS08045 [WP_009780006_1] or MED217_RS14120 [WP_040532898_1]

64. Enoyl-[acyl-carrier-protein] reductase (NADPH) (n-C16:1), EC 1.3.1.10
   H+ + NADPH + Trans-3-cis-9-palmitoleoyl-[acyl-carrier protein] -> Cis-hexadec-9-enoyl-[acyl-carrier protein] (n-C16:1) + NADP+  (cytosol)
   Genes: MED217_RS08045 [WP_009780006_1]

65. Fatty-acyl-ACP hydrolase, EC 3.1.2.14
   H2O + Cis-tetradec-7-enoyl-[acyl-carrier protein] (n-C14:1) -> Acyl carrier protein + H+ + Tetradecenoate (n-C14:1)  (cytosol)
   Genes: WP_009780424.1

66. Enoyl-[acyl-carrier-protein] reductase (NADPH) (n-C14:1), EC 1.3.1.10
   H+ + NADPH + Trans-3-cis-7-myristoleoyl-[acyl-carrier protein] -> NADP+ + Cis-tetradec-7-enoyl-[acyl-carrier protein] (n-C14:1)  (cytosol)
   Genes: MED217_RS08045 [WP_009780006_1]

67. Enoyl-[acyl-carrier-protein] reductase (NADPH) (n-C12:1), EC 1.3.1.10
   H+ + NADPH + Trans-3-cis-5-dodecenoyl-[acyl-carrier protein] -> Cis-dodec-5-enoyl-[acyl-carrier protein] (n-C12:1) + NADP+  (cytosol)
   Genes: MED217_RS08045 [WP_009780006_1]

68. Enoyl-[acyl-carrier-protein] reductase (NADPH) (n-C8:0), EC 2.3.1.86
   H+ + NADPH + Trans-Oct-2-enoyl-[acyl-carrier protein] -> NADP+ + Octanoyl-ACP (n-C8:0ACP)  (cytosol)
   Genes: MED217_RS08045 [WP_009780006_1]

69. Enoyl-[acyl-carrier-protein] reductase (NADPH) (n-C6:0), EC 2.3.1.86
   H+ + NADPH + Trans-Hex-2-enoyl-[acyl-carrier protein] -> Hexanoyl-ACP (n-C6:0ACP) + NADP+  (cytosol)
   Genes: MED217_RS08045 [WP_009780006_1]

70. Enoyl-[acyl-carrier-protein] reductase (NADPH) (n-C4:0), EC 2.3.1.86
   But-2-enoyl-[acyl-carrier protein] + H+ + NADPH -> Butyryl-ACP (n-C4:0ACP) + NADP+  (cytosol)
   Genes: MED217_RS08045 [WP_009780006_1]

71. D-alanine-D-alanine ligase (reversible), EC 6.3.2.4
   2 D-Alanine + ATP <-> ADP + D-Alanyl-D-alanine + H+ + Phosphate  (cytosol)
   Genes: MED217_RS13645 [WP_009781126_1]

72. UDP-N-acetylmuramoyl-L-alanyl-D-glutamyl-meso-2,6-diaminopimeloyl-D-alanyl-D-alanine synthetase, EC 6.3.2.10
   D-Alanyl-D-alanine + ATP + UDP-N-acetylmuramoyl-L-alanyl-D-gamma-glutamyl-meso-2,6-diaminopimelate -> ADP + H+ + Phosphate + UDP-N-acetylmuramoyl-L-alanyl-D-glutamyl-meso-2,6-diaminopimeloyl-D-alanyl-D-alanine  (cytosol)
   Genes: MED217_RS03625 [WP_009779121_1]

73. Phospho-N-acetylmuramoyl-pentapeptide-transferase (meso-2,6-diaminopimelate), EC 2.7.8.13
   Undecaprenyl phosphate + UDP-N-acetylmuramoyl-L-alanyl-D-glutamyl-meso-2,6-diaminopimeloyl-D-alanyl-D-alanine -> Undecaprenyl-diphospho-N-acetylmuramoyl-L-alanyl-D-glutamyl-meso-2,6-diaminopimeloyl-D-alanyl-D-alanine + UMP  (cytosol)
   Genes: mraY [WP_009781496_1]

74. UDP-N-acetylglucosamine-N-acetylmuramyl-(pentapeptide)pyrophosphoryl-undecaprenol N-acetylglucosamine transferase, EC 2.4.1.227
   UDP-N-acetyl-D-glucosamine + Undecaprenyl-diphospho-N-acetylmuramoyl-L-alanyl-D-glutamyl-meso-2,6-diaminopimeloyl-D-alanyl-D-alanine -> H+ + Undecaprenyl-diphospho-N-acetylmuramoyl-(N-acetylglucosamine)-L-ala-D-glu-meso-2,6-diaminopimeloyl-D-ala-D-ala + UDP  (cytosol)
   Genes: murG [WP_009781493_1]

75. PBP substrate translocator
   Undecaprenyl-diphospho-N-acetylmuramoyl-(N-acetylglucosamine)-L-ala-D-glu-meso-2,6-diaminopimeloyl-D-ala-D-ala [cytosol] <-> Undecaprenyl-diphospho-N-acetylmuramoyl-(N-acetylglucosamine)-L-ala-D-glu-meso-2,6-diaminopimeloyl-D-ala-D-ala [extracellular space]

76. Fatty-acid-CoA thioesterase (tetradecanoate), EC 3.1.2.2
   H2O + Tetradecanoyl-CoA (n-C14:0CoA) -> CoA + H+ + Tetradecanoate (n-C14:0)  (cytosol)
   Genes: WP_083777991.1

77. Fatty-acid-CoA thioesterase (hexadecanoate), EC 3.1.2.22
   H2O + Palmitoyl-CoA (n-C16:0CoA) -> CoA + H+ + Hexadecanoate (n-C16:0)  (cytosol)
   Genes: WP_083777991.1

78. Fatty-acid-CoA ligase (tetradecenoate transport via vectoral Co-A coupling)
   ATP [cytosol] + CoA [cytosol] + H+ [periplasm] + Tetradecenoate (n-C14:1) [periplasm] -> AMP [cytosol] + H+ [cytosol] + Diphosphate [cytosol] + Tetradecenoyl-CoA (n-C14:1CoA) [cytosol]

79. Fatty-acid-CoA ligase (hexadecenoate transport via vectoral Co-A coupling)
   ATP [cytosol] + CoA [cytosol] + H+ [periplasm] + Hexadecenoate (n-C16:1) [periplasm] -> AMP [cytosol] + H+ [cytosol] + Hexadecenoyl-CoA (n-C16:1CoA) [cytosol] + Diphosphate [cytosol]

80. Fatty-acid-CoA thioesterase (hexadecenoate)
   H2O + Hexadecenoyl-CoA (n-C16:1CoA) -> CoA + H+ + Hexadecenoate (n-C16:1)  (cytosol)
   Genes: WP_083777991.1

81. Fatty-acid-CoA ligase (octadecenoate transport via vectoral Co-A coupling)
   ATP [cytosol] + CoA [cytosol] + H+ [periplasm] + Octadecenoate (n-C18:1) [periplasm] -> AMP [cytosol] + H+ [cytosol] + Octadecenoyl-CoA (n-C18:1CoA) [cytosol] + Diphosphate [cytosol]

82. Glucosamine-1-phosphate N-acetyltransferase, EC 2.3.1.157
   Acetyl-CoA + D-Glucosamine 1-phosphate -> N-Acetyl-D-glucosamine 1-phosphate + CoA + H+  (cytosol)
   Genes: MED217_RS07255 [WP_009779844_1]

83. UDP-N-acetylglucosamine diphosphorylase, EC 2.7.7.23
   N-Acetyl-D-glucosamine 1-phosphate + H+ + UTP -> Diphosphate + UDP-N-acetyl-D-glucosamine  (cytosol)
   Genes: MED217_RS07255 [WP_009779844_1]

84. UDP-N-acetylglucosamine 1-carboxyvinyltransferase, EC 2.5.1.7
   Phosphoenolpyruvate + UDP-N-acetyl-D-glucosamine -> Phosphate + UDP-N-acetyl-3-O-(1-carboxyvinyl)-D-glucosamine  (cytosol)
   Genes: murA [WP_009779666_1]

85. UDP-N-acetylenolpyruvoylglucosamine reductase, EC 1.3.1.98
   H+ + NADPH + UDP-N-acetyl-3-O-(1-carboxyvinyl)-D-glucosamine -> NADP+ + UDP-N-acetylmuramate  (cytosol)
   Genes: murB [WP_009781421_1]

86. UDP-N-acetylmuramoyl-L-alanine synthetase, EC 6.3.2.8
   L-Alanine + ATP + UDP-N-acetylmuramate -> ADP + H+ + Phosphate + UDP-N-acetylmuramoyl-L-alanine  (cytosol)
   Genes: MED217_RS03820 [WP_009779160_1] or murC [WP_009781492_1]

87. UDP-N-acetylmuramoyl-L-alanyl-D-glutamate synthetase, EC 6.3.2.9
   ATP + D-Glutamate + UDP-N-acetylmuramoyl-L-alanine -> ADP + H+ + Phosphate + UDP-N-acetylmuramoyl-L-alanyl-D-glutamate  (cytosol)
   Genes: murD [WP_009781495_1]

88. UDP-N-acetylmuramoyl-L-alanyl-D-glutamyl-meso-2,6-diaminopimelate synthetase, EC 6.3.2.13
   Meso-2,6-Diaminoheptanedioate + ATP + UDP-N-acetylmuramoyl-L-alanyl-D-glutamate -> ADP + H+ + Phosphate + UDP-N-acetylmuramoyl-L-alanyl-D-gamma-glutamyl-meso-2,6-diaminopimelate  (cytosol)
   Genes: MED217_RS15520 [WP_009781497_1]

89. Alpha-D-glucose cytidylyltransferase, EC 2.7.7.33
   CTP + D-Glucose 1-phosphate + H+ <-> Diphosphate + CDP-glucose  (cytosol)

90. CDP glucose 4 6 dehydratase, EC 4.2.1.45
   CDP-glucose -> H2O + CDP-4-dehydro-6-deoxy-D-glucose  (cytosol)

91. CDP 4 dehydro 6 deoxyglucose reductase
   H+ + NADH + CDP-4-dehydro-6-deoxy-D-glucose -> H2O + NAD+ + CDP-4-dehydro-3-6-dideoxy-D-glucose  (cytosol)

92. CDP abequose synthase
   H+ + NADH + CDP-4-dehydro-3-6-dideoxy-D-glucose -> NAD+ + CDP-abequose  (cytosol)

93. Glucose-1-phosphate thymidylyltransferase, EC 2.7.7.24
   DTTP + D-Glucose 1-phosphate + H+ -> DTDPglucose + Diphosphate  (cytosol)
   Genes: rfbA [WP_009781093_1] or MED217_RS18940 [WP_009781268_1]

94. DTDPglucose 4,6-dehydratase, EC 4.2.1.46
   DTDPglucose -> DTDP-4-dehydro-6-deoxy-D-glucose + H2O  (cytosol)
   Genes: MED217_RS18465 [WP_009779434_1] or MED217_RS14350 [WP_009781265_1] or rfbB [WP_040532868_1]

95. DTDP-4-dehydrorhamnose 3,5-epimerase, EC 5.1.3.13
   DTDP-4-dehydro-6-deoxy-D-glucose -> DTDP-4-dehydro-6-deoxy-L-mannose  (cytosol)
   Genes: rfbC [WP_009781092_1]

96. DTDP-4-dehydrorhamnose reductase, EC 1.1.1.133
   DTDP-4-dehydro-6-deoxy-L-mannose + H+ + NADPH -> DTDP-L-rhamnose + NADP+  (cytosol)
   Genes: rfbD [WP_009781094_1]

97. UTP-glucose-1-phosphate uridylyltransferase (irreversible), EC 2.7.7.9
   D-Glucose 1-phosphate + H+ + UTP -> Diphosphate + UDPglucose  (cytosol)
   Genes: MED217_RS17820 [WP_040533042_1]

98. UDPglucose 6-dehydrogenase, EC 1.1.1.22
   H2O + 2 NAD+ + UDPglucose -> 3 H+ + 2 NADH + UDP-D-glucuronate  (cytosol)
   Genes: MED217_RS13500 [WP_009781096_1]

99. Glutamine-fructose-6-phosphate transaminase, EC 2.6.1.16
   D-Fructose 6-phosphate + L-Glutamine -> D-Glucosamine 6-phosphate + L-Glutamate  (cytosol)
   Genes: glmS [WP_009778531_1]

100. Phosphoglucosamine mutase, EC 5.4.2.10
   D-Glucosamine 1-phosphate <-> D-Glucosamine 6-phosphate  (cytosol)

101. Glutamate racemase, EC 5.1.1.3
   D-Glutamate <-> L-Glutamate  (cytosol)
   Genes: murI [WP_009781589_1]

102. O-antigen Acetyl-Transferase
   Acetyl-CoA + Undecaprenyl diphosphate galactose-rhamnose-mannose-abequose -> CoA + Undecaprenyl diphosphate galactose-rhamnose-mannose-abequose-acetyl  (cytosol)

103. Undecaprenyl-diphosphatase
   H2O + Undecaprenyl diphosphate -> H+ + Phosphate + Undecaprenyl phosphate  (cytosol)
   Genes: uppP [WP_009778596_1]

104. Undecaprenyl phosphate 4-amino-4-deoxy L-arabinose synthase
   Undecaprenyl phosphate + Uridine 5''-diphospho-{beta}-4-deoxy-4-amino-L-arabinose -> Undecaprenyl phosphate-4-amino-4-deoxy-L-arabinose + UDP  (cytosol)
   Genes: MED217_RS07835 [WP_009779964_1]

105. Undecaprenyl-diphosphatase (periplasm)
   H2O + Undecaprenyl diphosphate -> H+ + Phosphate + Undecaprenyl phosphate  (extracellular space)
   Genes: uppP [WP_009778596_1]

106. GDP-mannose phyrophosphatase, EC 3.6.1.21
   GDP-D-mannose + H2O -> GMP + 2 H+ + D-Mannose 1-phosphate  (cytosol)
   Genes: MED217_RS00935 [WP_009778586_1]

107. Mannose-1-phosphate guanylyltransferase (GDP), EC 2.7.7.22
   GDP + H+ + D-Mannose 1-phosphate -> GDP-D-mannose + Phosphate  (cytosol)
   Genes: WP_009779131.1